Organism: Salipiger pallidus. Proteins placed by automatic annotation (unreviewed entries).

Sub-pathway: (S)-malate from isocitrate
Step 2 of 2: malate synthase (EC 2.3.3.9). Genes: glcB (GCM10011415_08670, A0A8J2ZHH9)
  glyoxylate + acetyl-CoA + H2O = (S)-malate + CoA + H(+) [RHEA:18181]

Pathway: glyoxylate cycle (carbohydrate metabolism) in Salipiger pallidus.
